D-alanine biosynthesis in Cryobacterium psychrophilum

Class: Amino-acid biosynthesis. Proteins placed by automatic annotation (unreviewed entries).

Sub-pathway: D-alanine from L-alanine
Step 1 of 1: alanine racemase (EC 5.1.1.1). Genes: alr (E3T53_06335, A0A4Y8KSC0)
  L-alanine = D-alanine [RHEA:20249]
